Organism: Photorhabdus hindustanensis. Proteins placed by automatic annotation (unreviewed entries).

Sub-pathway: agmatine from L-arginine
Step 1 of 1: arginine decarboxylase (EC 4.1.1.19). Genes: speA (C6H66_18090, A0A0A0CNH8)
  L-arginine + H(+) = agmatine + CO2 [RHEA:17641]

Pathway: agmatine biosynthesis (amine and polyamine biosynthesis) in Photorhabdus hindustanensis.
